A KEGG organism pathway
Organism: Weissella cibaria (Prokaryotes > Bacteria > Bacilli > Weissella)
The steps and any description are KEGG's general ones. This genome's genes are matched to them by orthology.

[Reaction sequence 1 (genes listed for only part of it)]
Step 1: L-Aspartate => 4-Phospho-L-aspartate. ATP + L-Aspartate <=> ADP + 4-Phospho-L-aspartate (R00480, EC 2.7.2.4). Catalysed by aspartate kinase: AO080_09865.
Step 2: 4-Phospho-L-aspartate => L-Aspartate 4-semialdehyde. L-Aspartate 4-semialdehyde + Orthophosphate + NADP+ <=> 4-Phospho-L-aspartate + NADPH + H+ (R02291, EC 1.2.1.11). Catalysed by aspartate-semialdehyde dehydrogenase: AO080_09825.
Step 3: L-Aspartate 4-semialdehyde => (2S,4S)-4-Hydroxy-2,3,4,5-tetrahydrodipicolinate. L-Aspartate 4-semialdehyde + Pyruvate <=> (2S,4S)-4-Hydroxy-2,3,4,5-tetrahydrodipicolinate + H2O (R10147, EC 4.3.3.7). Catalysed by 4-hydroxy-tetrahydrodipicolinate synthase: AO080_09840.
Step 4: (2S,4S)-4-Hydroxy-2,3,4,5-tetrahydrodipicolinate => 2,3,4,5-Tetrahydrodipicolinate. 2,3,4,5-Tetrahydrodipicolinate + NAD+ + H2O <=> (2S,4S)-4-Hydroxy-2,3,4,5-tetrahydrodipicolinate + NADH + H+ (R04198, EC 1.17.1.8). Catalysed by 4-hydroxy-tetrahydrodipicolinate reductase: AO080_09835. Alternatively: 2,3,4,5-Tetrahydrodipicolinate + NADP+ + H2O <=> (2S,4S)-4-Hydroxy-2,3,4,5-tetrahydrodipicolinate + NADPH + H+ (R04199, EC 1.17.1.8). Catalysed by 4-hydroxy-tetrahydrodipicolinate reductase: AO080_09835.
Step 5: 2,3,4,5-Tetrahydrodipicolinate => N-Succinyl-2-L-amino-6-oxoheptanedioate. Succinyl-CoA + 2,3,4,5-Tetrahydrodipicolinate + H2O <=> CoA + N-Succinyl-2-L-amino-6-oxoheptanedioate (R04365, EC 2.3.1.117). Catalysed by 2,3,4,5-tetrahydropyridine-2,6-dicarboxylate N-succinyltransferase: AO080_09850.
Step 6: N-Succinyl-2-L-amino-6-oxoheptanedioate <=> N-Succinyl-LL-2,6-diaminoheptanedioate. N-Succinyl-LL-2,6-diaminoheptanedioate + 2-Oxoglutarate <=> N-Succinyl-2-L-amino-6-oxoheptanedioate + L-Glutamate (R04475, EC 2.6.1.17). Catalysed by acetylornithine/N-succinyldiaminopimelate aminotransferase: argD (AO080_02280).
Step 7: N-Succinyl-LL-2,6-diaminoheptanedioate => LL-2,6-Diaminoheptanedioate. N-Succinyl-LL-2,6-diaminoheptanedioate + H2O <=> Succinate + LL-2,6-Diaminoheptanedioate (R02734, EC 3.5.1.18). Catalysed by succinyl-diaminopimelate desuccinylase: AO080_00435.
Step 8: LL-2,6-Diaminoheptanedioate <=> meso-2,6-Diaminoheptanedioate. Reaction R02735. No gene is listed for this step.
Step 9: meso-2,6-Diaminoheptanedioate => L-Lysine. meso-2,6-Diaminoheptanedioate <=> L-Lysine + CO2 (R00451, EC 4.1.1.20). Catalysed by diaminopimelate decarboxylase: AO080_09855.

[Reaction sequence 2 (genes listed for only part of it)]
Step 1: L-Aspartate => 4-Phospho-L-aspartate. Reaction R00480 (AO080_09865), as in step 1 of reaction sequence 1.
Step 2: 4-Phospho-L-aspartate => L-Aspartate 4-semialdehyde. Reaction R02291 (AO080_09825), as in step 2 of reaction sequence 1.
Step 3: L-Aspartate 4-semialdehyde => (2S,4S)-4-Hydroxy-2,3,4,5-tetrahydrodipicolinate. Reaction R10147 (AO080_09840), as in step 3 of reaction sequence 1.
Step 4: (2S,4S)-4-Hydroxy-2,3,4,5-tetrahydrodipicolinate => 2,3,4,5-Tetrahydrodipicolinate. Reaction R04198 (AO080_09835), as in step 4 of reaction sequence 1. Alternatively: Reaction R04199 (AO080_09835), as in step 4 of reaction sequence 1.
Step 5: 2,3,4,5-Tetrahydrodipicolinate => N-Acetyl-L-2-amino-6-oxopimelate. Reaction R04364. No gene is listed for this step.
Step 6: N-Acetyl-L-2-amino-6-oxopimelate => N6-Acetyl-LL-2,6-diaminoheptanedioate. N6-Acetyl-LL-2,6-diaminoheptanedioate + 2-Oxoglutarate <=> N-Acetyl-L-2-amino-6-oxopimelate + L-Glutamate (R04467, EC 2.6.1.-). Catalysed by aminotransferase: AO080_01325, AO080_07265, AO080_09805, AO080_09830.
Step 7: N6-Acetyl-LL-2,6-diaminoheptanedioate <=> LL-2,6-Diaminoheptanedioate. N6-Acetyl-LL-2,6-diaminoheptanedioate + H2O <=> Acetate + LL-2,6-Diaminoheptanedioate (R02733, EC 3.5.1.47). Catalysed by N-acetyldiaminopimelate deacetylase: AO080_09845.
Step 8: LL-2,6-Diaminoheptanedioate <=> meso-2,6-Diaminoheptanedioate. Reaction R02735. No gene is listed for this step.
Step 9: meso-2,6-Diaminoheptanedioate => L-Lysine. Reaction R00451 (AO080_09855), as in step 9 of reaction sequence 1.

[Further reactions]
- meso-2,6-Diaminoheptanedioate => UDP-N-acetylmuramoyl-L-alanyl-gamma-D-glutamyl-meso-2,6-diaminopimelate. ATP + UDP-N-acetylmuramoyl-L-alanyl-D-glutamate + meso-2,6-Diaminoheptanedioate <=> ADP + Orthophosphate + UDP-N-acetylmuramoyl-L-alanyl-gamma-D-glutamyl-meso-2,6-diaminopimelate (R02788, EC 6.3.2.13). Catalysed by UDP-N-acetylmuramoyl-L-alanyl-D-glutamate--2,6-diaminopimelate ligase: AO080_09615.
- UDP-N-acetylmuramoyl-L-alanyl-gamma-D-glutamyl-meso-2,6-diaminopimelate => UDP-N-acetylmuramoyl-L-alanyl-D-glutamyl-6-carboxy-L-lysyl-D-alanyl-D-alanine. ATP + UDP-N-acetylmuramoyl-L-alanyl-gamma-D-glutamyl-meso-2,6-diaminopimelate + D-Alanyl-D-alanine <=> ADP + Orthophosphate + UDP-N-acetylmuramoyl-L-alanyl-D-glutamyl-6-carboxy-L-lysyl-D-alanyl-D-alanine (R04617, EC 6.3.2.10). Catalysed by UDP-N-acetylmuramoyl-tripeptide--D-alanyl-D-alanine ligase: AO080_00295.
- L-Homoserine <=> L-Aspartate 4-semialdehyde. L-Homoserine + NAD+ <=> L-Aspartate 4-semialdehyde + NADH + H+ (R01773, EC 1.1.1.3). Catalysed by homoserine dehydrogenase: AO080_10745.
- L-Homoserine <=> L-Aspartate 4-semialdehyde. L-Homoserine + NADP+ <=> L-Aspartate 4-semialdehyde + NADPH + H+ (R01775, EC 1.1.1.3). Catalysed by homoserine dehydrogenase: AO080_10745.

Name of this pathway: Lysine biosynthesis - Weissella cibaria
KEGG pathway wcb00300
Class: Metabolism > Amino acid metabolism
